Creatine biosynthesis in Serinus canaria

Class: Amine and polyamine biosynthesis. Proteins placed by automatic annotation (unreviewed entries).

Sub-pathway: creatine from L-arginine and glycine
Step 1 of 2: glycine amidinotransferase (EC 2.1.4.1). Genes: GATM (A0A8C9MPG7)
  L-arginine + glycine = guanidinoacetate + L-ornithine [RHEA:13201]
Step 2 of 2: guanidinoacetate N-methyltransferase (EC 2.1.1.2). Genes: GAMT (A0A8C9MTE3)
  guanidinoacetate + S-adenosyl-L-methionine = creatine + S-adenosyl-L-homocysteine + H(+) [RHEA:10656]
